# Rps10l6
Organism: Rattus norvegicus (translated from human by orthology)
Evidence: text mining, prediction, high-throughput screens or automatic expansion of pathway diagrams; not curated as such by hand
Identifier: D3ZJY5

Text-mined or predicted regulation:
Csnk2a2 acts on Rps10l6 [NetworKIN; PMID 17570479]
Myc (Myc proto-oncogene protein) induces transcription of Rps10l6 [GEREDB; PMID 16770008]
Transcription factors without a cited paper, each regulates transcription of Rps10l6: A0A8I5ZMQ8, E2f4, Egr1, Ets1, Fos, Hnf4a, Mitf, Tfap2c [PAZAR, DoRothEA confidence D]; A0A8I5ZY95 [RegNetwork, TRED, DoRothEA confidence D]; Atf2, Smad5 [ReMap, DoRothEA confidence D]; Gata2, Tal1 [ENCODE-distal]; Taf1 [ENCODE-proximal]; Tbp [IntAct, DoRothEA confidence D]